Organism: Aquabacterium olei. Proteins placed by automatic annotation (unreviewed entries).

Sub-pathway: glycolate from 2-phosphoglycolate
Step 1 of 1: phosphoglycolate phosphatase (EC 3.1.3.18). Genes: gph (DEH84_00705, A0A2U8FM58)
  2-phosphoglycolate + H2O = glycolate + phosphate [RHEA:14369]

Pathway: glycolate biosynthesis (organic acid metabolism) in Aquabacterium olei.
